Starch and sucrose metabolism - Thauera chlorobenzoica
KEGG pathway tcl00500
Organism: Thauera chlorobenzoica (Prokaryotes > Bacteria > Betaproteobacteria > Thauera)
Derived from the reference map by orthology, which does not show that the pathway is active here.
Class: Metabolism > Carbohydrate metabolism

[Reactions]
  D-Glucose 1-phosphate => UDP-glucose. UTP + D-Glucose 1-phosphate <=> Diphosphate + UDP-glucose (R00289, EC 2.7.7.9). Catalysed by UTP--glucose-1-phosphate uridylyltransferase: Tchl_2778.
  D-Glucose 1-phosphate <=> D-Glucose 6-phosphate (R08639, EC 5.4.2.2). Catalysed by phosphomannomutase / phosphoglucomutase: Tchl_3291.
  D-Glucose 6-phosphate <=> D-Fructose 6-phosphate (R00771, EC 5.3.1.9). Catalysed by glucose-6-phosphate isomerase: Tchl_2419.

[Compounds on the reference map, across all species]
UDP-glucose; D-Glucose; D-Fructose 6-phosphate; Sucrose; D-Glucose 6-phosphate; D-Fructose; D-Glucose 1-phosphate; Cellobiose; Maltose; Isomaltose; Starch; Dextran; GDP-glucose; ADP-glucose; CDP-glucose; beta-D-Glucose 1-phosphate; alpha,alpha'-Trehalose 6-phosphate; Amylose; Dextrin; Cellulose; beta-D-Glucoside; 1,3-beta-D-Glucan; Cyclomaltodextrin; alpha,alpha-Trehalose; alpha-D-Glucose 1,6-bisphosphate; Levanbiose; Cellodextrin; Maltodextrin; Sucrose 6'-phosphate; Maltose 6'-phosphate; (2,1-beta-D-Fructosyl)n; 6-Phospho-beta-D-glucosyl-(1,4)-D-glucose; 3-Ketosucrose; Levan; 1-alpha-D-[(1->4)-alpha-D-Glucosyl](n-1)-alpha-D-glucopyranoside; Sucrose 6-phosphate; alpha-Maltose 1-phosphate

[Related pathways]
  Glycolysis / Gluconeogenesis; Mycolic acid biosynthesis; Amino sugar and nucleotide sugar metabolism
